Leading strand synthesis

Organism: Cannabis sativa
Source: Plant Reactome R-CSC-9675815

Inferred computationally, by protein orthology, from the curated rice pathway; names of forms and residue numbers follow that pathway's proteins.

Parent pathway: DNA strand Elongation

Steps in order:

Reaction 1: Binding of RFC
Reaction: RNA primer:origin duplex:DNA primer + RFC heteropentamer => RFC heteropentamer:RNA primer:DNA primer:origin duplex
Compartment: nucleoplasm
Where:
  RNA primer:origin duplex:DNA primer = complex of DNA primer, RNA primer:origin duplex:DNA polymerase alpha:primase complex
  RNA primer:origin duplex:DNA polymerase alpha:primase complex = complex of RNA primer, origin of replication, DNA polymerase alpha:primase
  DNA polymerase alpha:primase = complex of LOC115713037, evm.TU.04.358, Ghost homologue of POLA3, Ghost homologue of POLA4
  RFC heteropentamer = complex of evm.TU.01.413, evm.TU.02.2427, evm.TU.01.1289, LOC133031833, LOC115719043
  RFC heteropentamer:RNA primer:DNA primer:origin duplex = complex of RFC heteropentamer, RNA primer:origin duplex:DNA primer
Follows, from another pathway: Synthesis of 20 nucelotide primer at origin (in DNA replication Initiation)
Followed by: step 2

Reaction 2: Formation of sliding clamp
Reaction: RFC heteropentamer:RNA primer:DNA primer:origin duplex + PCNA homotrimer + ATP => ADP + RFC heteropentamer:RNA primer:DNA primer:origin duplex:PCNA homotrimer
Compartment: nucleoplasm
Where:
  PCNA homotrimer = complex of 3 Homologues of PCNA
  Homologues of PCNA = any of LOC115719066
  RFC heteropentamer:RNA primer:DNA primer:origin duplex:PCNA homotrimer = complex of RFC heteropentamer, RNA primer:origin duplex:DNA primer, PCNA homotrimer
Followed by: step 3

Reaction 3: Dissociation of RFC after sliding clamp formation
Reaction: RFC heteropentamer:RNA primer:DNA primer:origin duplex:PCNA homotrimer => RFC heteropentamer + RNA primer:DNA primer:origin duplex:PCNA homotrimer
Compartment: nucleoplasm
Where:
  RNA primer:DNA primer:origin duplex:PCNA homotrimer = complex of RNA primer:origin duplex:DNA primer, PCNA homotrimer
Followed by: step 4

Reaction 4: Formation of Processive complex
Reaction: RNA primer:DNA primer:origin duplex:PCNA homotrimer + DNA polymerase delta tetramer => Processive complex
Compartment: nucleoplasm
Where:
  DNA polymerase delta tetramer = complex of novel_gene_1857_5bd9a17a, LOC115698577, Ghost homologue of POLD3, evm.TU.07.1273
  Processive complex = complex of DNA polymerase delta tetramer, RNA primer:DNA primer:origin duplex:PCNA homotrimer
Leads on, in another pathway, to: Formation of Okazaki fragments (in Lagging strand synthesis)

Genes (11): LOC115698577, LOC115713037, LOC115719043, LOC115719066, LOC133031833, evm.TU.01.1289, evm.TU.01.413, evm.TU.02.2427, evm.TU.04.358, evm.TU.07.1273, novel_gene_1857_5bd9a17a